# Tyrosine metabolism - Duncaniella sp. B8
KEGG pathway dun00350
Organism: Duncaniella sp. B8 (Prokaryotes > Bacteria > Bacteroidota > Duncaniella)
Genes are placed on KEGG's reference pathway by orthology. The organism may not use every step.
Class: Metabolism > Amino acid metabolism

[Reactions]
  L-Tyrosine <=> 3-(4-Hydroxyphenyl)pyruvate. L-Tyrosine + 2-Oxoglutarate <=> 3-(4-Hydroxyphenyl)pyruvate + L-Glutamate (R00734, EC 2.6.1.1, 2.6.1.9). Catalysed by aspartate aminotransferase: FDZ78_08360, FDZ78_05320; histidinol-phosphate aminotransferase: hisC (FDZ78_11470).
